Organism: Aquilegia oxysepala
Source: MapMan bin assignment (PLAZA 5.0)

Genes assigned to this bin (1):
- Aqoxy4G02780

MapMan bin: RNA biosynthesis > RNA polymerase II-dependent transcription > transcription co-activation > MEDIATOR complex > head module > component MED11
Identifier: 15.3.4.4.1.3
Parent bin: RNA biosynthesis > RNA polymerase II-dependent transcription > transcription co-activation > MEDIATOR complex > head module
